Organism: Fragaria vesca
Source: MapMan bin assignment (PLAZA 5.0)

Genes assigned to this bin (1):
- FvH4_3g36890

MapMan bin: Multi-process regulation > circadian clock system > evening element regulation > Evening Complex (EC) > component LUX
Identifier: 27.1.6.3.1
Parent bin: Multi-process regulation > circadian clock system > evening element regulation > Evening Complex (EC)
